# mRNA surveillance pathway - Sulfurisphaera javensis
KEGG pathway sjv03015
Organism: Sulfurisphaera javensis (Prokaryotes > Archaea > Thermoproteota > Sulfurisphaera)
Derived from the reference map by orthology, which does not show that the pathway is active here.
Only part of this genome's gene assignments is listed here.
Class: Genetic Information Processing > Translation

[Genes]
* prf1 (SJAV_14900): peptide chain release factor subunit 1 [K03265]
* SJAV_04270: mRNA surveillance protein pelota [K06965]
